# Lysine biosynthesis - Flavobacterium collinsii
KEGG pathway fcs00300
Organism: Flavobacterium collinsii (Prokaryotes > Bacteria > Bacteroidota > Flavobacterium)
Projected from a reference pathway through KEGG orthologs, so not all of it need apply to this organism.
Class: Metabolism > Amino acid metabolism

Lysine biosynthesis, DAP aminotransferase pathway, aspartate => lysine (module M00527, complete in this genome)
1) L-Aspartate => 4-Phospho-L-aspartate. ATP + L-Aspartate <=> ADP + 4-Phospho-L-aspartate (R00480, EC 2.7.2.4). Catalysed by aspartate kinase: TRV642_0556; bifunctional aspartokinase / homoserine dehydrogenase 1: TRV642_1526, TRV642_1529, TRV642_2798.
2) 4-Phospho-L-aspartate => L-Aspartate 4-semialdehyde. L-Aspartate 4-semialdehyde + Orthophosphate + NADP+ <=> 4-Phospho-L-aspartate + NADPH + H+ (R02291, EC 1.2.1.11). Catalysed by aspartate-semialdehyde dehydrogenase: asd (TRV642_1309).
3) L-Aspartate 4-semialdehyde => (2S,4S)-4-Hydroxy-2,3,4,5-tetrahydrodipicolinate. L-Aspartate 4-semialdehyde + Pyruvate <=> (2S,4S)-4-Hydroxy-2,3,4,5-tetrahydrodipicolinate + H2O (R10147, EC 4.3.3.7). Catalysed by 4-hydroxy-tetrahydrodipicolinate synthase: TRV642_2839, dapA (TRV642_2923).
4) (2S,4S)-4-Hydroxy-2,3,4,5-tetrahydrodipicolinate => 2,3,4,5-Tetrahydrodipicolinate. 2,3,4,5-Tetrahydrodipicolinate + NAD+ + H2O <=> (2S,4S)-4-Hydroxy-2,3,4,5-tetrahydrodipicolinate + NADH + H+ (R04198, EC 1.17.1.8). Catalysed by 4-hydroxy-tetrahydrodipicolinate reductase: dapB (TRV642_0195), TRV642_3047. Alternatively: 2,3,4,5-Tetrahydrodipicolinate + NADP+ + H2O <=> (2S,4S)-4-Hydroxy-2,3,4,5-tetrahydrodipicolinate + NADPH + H+ (R04199, EC 1.17.1.8). Catalysed by 4-hydroxy-tetrahydrodipicolinate reductase: dapB, TRV642_3047.
5) 2,3,4,5-Tetrahydrodipicolinate <=> LL-2,6-Diaminoheptanedioate. LL-2,6-Diaminoheptanedioate + 2-Oxoglutarate <=> 2,3,4,5-Tetrahydrodipicolinate + L-Glutamate + H2O (R07613, EC 2.6.1.83). Catalysed by LL-diaminopimelate aminotransferase: dapL (TRV642_0538).
6) LL-2,6-Diaminoheptanedioate <=> meso-2,6-Diaminoheptanedioate (R02735, EC 5.1.1.7). Catalysed by diaminopimelate epimerase: dapF (TRV642_0015).
7) meso-2,6-Diaminoheptanedioate => L-Lysine. meso-2,6-Diaminoheptanedioate <=> L-Lysine + CO2 (R00451, EC 4.1.1.20). Catalysed by diaminopimelate decarboxylase: lysA (TRV642_2315).

Lysine biosynthesis, succinyl-DAP pathway, aspartate => lysine (module M00016, partly present)
1) L-Aspartate => 4-Phospho-L-aspartate. Reaction R00480 (TRV642_0556, TRV642_1526, TRV642_1529, TRV642_2798), as in step 1 of module M00527.
2) 4-Phospho-L-aspartate => L-Aspartate 4-semialdehyde. Reaction R02291 (asd), as in step 2 of module M00527.
3) L-Aspartate 4-semialdehyde => (2S,4S)-4-Hydroxy-2,3,4,5-tetrahydrodipicolinate. Reaction R10147 (TRV642_2839, dapA), as in step 3 of module M00527.
4) (2S,4S)-4-Hydroxy-2,3,4,5-tetrahydrodipicolinate => 2,3,4,5-Tetrahydrodipicolinate. Reaction R04198 (dapB, TRV642_3047), as in step 4 of module M00527. Alternatively: Reaction R04199 (dapB, TRV642_3047), as in step 4 of module M00527.
5) 2,3,4,5-Tetrahydrodipicolinate => N-Succinyl-2-L-amino-6-oxoheptanedioate. Succinyl-CoA + 2,3,4,5-Tetrahydrodipicolinate + H2O <=> CoA + N-Succinyl-2-L-amino-6-oxoheptanedioate (R04365, EC 2.3.1.117). Catalysed by 2,3,4,5-tetrahydropyridine-2,6-dicarboxylate N-succinyltransferase: dapD (TRV642_2709).
6) N-Succinyl-2-L-amino-6-oxoheptanedioate <=> N-Succinyl-LL-2,6-diaminoheptanedioate. N-Succinyl-LL-2,6-diaminoheptanedioate + 2-Oxoglutarate <=> N-Succinyl-2-L-amino-6-oxoheptanedioate + L-Glutamate (R04475, EC 2.6.1.17). Catalysed by acetylornithine/N-succinyldiaminopimelate aminotransferase: TRV642_2817, TRV642_2967.
7) N-Succinyl-LL-2,6-diaminoheptanedioate => LL-2,6-Diaminoheptanedioate. Reaction R02734. No gene is listed for this step.
8) LL-2,6-Diaminoheptanedioate <=> meso-2,6-Diaminoheptanedioate. Reaction R02735 (dapF), as in step 6 of module M00527.
9) meso-2,6-Diaminoheptanedioate => L-Lysine. Reaction R00451 (lysA), as in step 7 of module M00527.

Further reactions
  meso-2,6-Diaminoheptanedioate => UDP-N-acetylmuramoyl-L-alanyl-gamma-D-glutamyl-meso-2,6-diaminopimelate. ATP + UDP-N-acetylmuramoyl-L-alanyl-D-glutamate + meso-2,6-Diaminoheptanedioate <=> ADP + Orthophosphate + UDP-N-acetylmuramoyl-L-alanyl-gamma-D-glutamyl-meso-2,6-diaminopimelate (R02788, EC 6.3.2.13). Catalysed by UDP-N-acetylmuramoyl-L-alanyl-D-glutamate--2,6-diaminopimelate ligase: murE (TRV642_1858).
  UDP-N-acetylmuramoyl-L-alanyl-gamma-D-glutamyl-meso-2,6-diaminopimelate => UDP-N-acetylmuramoyl-L-alanyl-D-glutamyl-6-carboxy-L-lysyl-D-alanyl-D-alanine. ATP + UDP-N-acetylmuramoyl-L-alanyl-gamma-D-glutamyl-meso-2,6-diaminopimelate + D-Alanyl-D-alanine <=> ADP + Orthophosphate + UDP-N-acetylmuramoyl-L-alanyl-D-glutamyl-6-carboxy-L-lysyl-D-alanyl-D-alanine (R04617, EC 6.3.2.10). Catalysed by Alr-MurF fusion protein: TRV642_1307; UDP-N-acetylmuramoyl-tripeptide--D-alanyl-D-alanine ligase: murF (TRV642_1593).
  L-Homoserine <=> L-Aspartate 4-semialdehyde. L-Homoserine + NAD+ <=> L-Aspartate 4-semialdehyde + NADH + H+ (R01773, EC 1.1.1.3). Catalysed by bifunctional aspartokinase / homoserine dehydrogenase 1: TRV642_1526, TRV642_1529, TRV642_2798.
  L-Homoserine <=> L-Aspartate 4-semialdehyde. L-Homoserine + NADP+ <=> L-Aspartate 4-semialdehyde + NADPH + H+ (R01775, EC 1.1.1.3). Catalysed by bifunctional aspartokinase / homoserine dehydrogenase 1: TRV642_1526, TRV642_1529, TRV642_2798.

Modules complete in this genome
  Lysine biosynthesis, DAP aminotransferase pathway, aspartate => lysine (M00527)
